D-alanine biosynthesis in Polynucleobacter aenigmaticus

Class: Amino-acid biosynthesis. Proteins placed by automatic annotation (unreviewed entries).

Sub-pathway: D-alanine from L-alanine
Step 1 of 1: alanine racemase (EC 5.1.1.1). Genes: CBI30_07160 (A0A254PYB4)
  L-alanine = D-alanine [RHEA:20249]
